Severe drought

Organism: Quercus suber
Source: Plant Reactome R-QSU-9928831

Inferred computationally, by protein orthology, from the curated rice pathway; names of forms and residue numbers follow that pathway's proteins.

Part of: Flowering under drought stress

Steps (the source gives no order; links and order are inferred where one step's product is used by another):

Reaction 1: Expression of RCN1
Outputs: Homologues of RCN1
Takes place in: nucleoplasm
Where:
  Homologues of RCN1 = any of gene-CFP56_65255, gene-CFP56_49135
Leads to: step 2

Reaction 2: Translocation of RCN1
Equation: Homologues of RCN1 [nucleoplasm] => Homologues of RCN1 [cytosol]
Leads to: step 3

Reaction 3: Formation of RCN:14-3-3 tetramer
Equation: 2 gene-CFP56_55476 + 2 Homologues of RCN1 => RCN:14-3-3 tetramer
Takes place in: cytosol
Where:
  RCN:14-3-3 tetramer = complex of 2 gene-CFP56_55476, 2 Homologues of RCN1
Leads to: step 4

Reaction 4: Translocation of RCN:14-3-3 tetramer
Equation: RCN:14-3-3 tetramer [cytosol] => RCN:14-3-3 tetramer [nucleoplasm]

Reaction 5: Expression of ABF1
Outputs: Homologues of ABF1
Takes place in: nucleoplasm
Where:
  Homologues of ABF1 = any of gene-CFP56_24189, gene-CFP56_23341

Participating genes (5): gene-CFP56_23341, gene-CFP56_24189, gene-CFP56_49135, gene-CFP56_55476, gene-CFP56_65255